Insect hormone biosynthesis - Acyrthosiphon pisum (pea aphid)
KEGG pathway api00981
Organism: Acyrthosiphon pisum (pea aphid) (Eukaryotes > Animals > Insects > other Insecta)
The steps and any description are KEGG's general ones. This genome's genes are matched to them by orthology.
Class: Metabolism > Metabolism of terpenoids and polyketides

Molting hormone biosynthesis, insects, 2,22,25-trideoxyecdysone => ecdysone => 20-hydroxyecdysone (module M01013, complete in this genome):
1) 2,22,25-Trideoxyecdysone <=> 2,22-Dideoxyecdysone (R08133, EC 1.14.-.-). Catalysed by ecdysteroid 25-hydroxylase: 100165691.
2) 2,22-Dideoxyecdysone => 2-Deoxyecdysone. 2,22-Dideoxyecdysone + Oxygen + 2 Reduced adrenal ferredoxin + 2 H+ <=> 2-Deoxyecdysone + 2 Oxidized adrenal ferredoxin + H2O (R08134, EC 1.14.15.44). Catalysed by 3-dehydro-2,22-dideoxyecdysone 22-hydroxylase: 100165806.
3) 2-Deoxyecdysone <=> Ecdysone (R08135, EC 1.14.-.-). Catalysed by ecdysteroid 2-hydroxylase: sad (100159616).
4) Ecdysone => 20-Hydroxyecdysone. Ecdysone + Reduced acceptor + Oxygen <=> 20-Hydroxyecdysone + Acceptor + H2O (R02374, EC 1.14.99.22). Catalysed by ecdysone 20-monooxygenase: 100165833, 100167431.

Juvenile hormone biosynthesis, insects, farnesyl-PP => juvenile hormone III (module M01047, partly present):
1) trans,trans-Farnesyl diphosphate => (2E,6E)-Farnesol. Reaction R08144. No gene is listed for this step.
2) (2E,6E)-Farnesol => 2-trans,6-trans-Farnesal. (2E,6E)-Farnesol + NADP+ <=> 2-trans,6-trans-Farnesal + NADPH + H+ (R03264, EC 1.1.1.216). Catalysed by NADP+-dependent farnesol dehydrogenase: 100159964, 100160714, 100160733, 100162026, 100162229, 100164304, 100166294, 100168880, 100169616, 100301633, 100571213.
3) 2-trans,6-trans-Farnesal => Farnesoic acid. 2-trans,6-trans-Farnesal + NAD+ + H2O <=> Farnesoic acid + NADH + H+ (R08146, EC 1.2.1.3). Catalysed by aldehyde dehydrogenase (NAD+): 100162800, 100164885, Aldh-III (100168209), Aldh (100169093), 100572734.
4) Farnesoic acid => Methyl farnesoate. Farnesoic acid + S-Adenosyl-L-methionine <=> Methyl farnesoate + S-Adenosyl-L-homocysteine (R08147, EC 2.1.1.325). Catalysed by juvenile hormone-III synthase: 100160278, Jhamt (100166857), 100569254.
5) Methyl farnesoate => Juvenile hormone III. Methyl farnesoate + [Reduced NADPH---hemoprotein reductase] + Oxygen <=> Juvenile hormone III + [Oxidized NADPH---hemoprotein reductase] + H2O (R08148, EC 1.14.14.127). Catalysed by methyl farnesoate epoxidase / farnesoate epoxidase: 100160402, 100162751, 100169165.
6) From the product of step 3: Farnesoic acid => Juvenile hormone III acid. Farnesoic acid + [Reduced NADPH---hemoprotein reductase] + Oxygen <=> Juvenile hormone III acid + [Oxidized NADPH---hemoprotein reductase] + H2O (R10925, EC 1.14.14.128). Catalysed by methyl farnesoate epoxidase / farnesoate epoxidase: 100160402, 100162751, 100169165.
7) Juvenile hormone III acid => Juvenile hormone III. Juvenile hormone III acid + S-Adenosyl-L-methionine <=> Juvenile hormone III + S-Adenosyl-L-homocysteine (R08151, EC 2.1.1.325). Catalysed by juvenile hormone-III synthase: 100160278, Jhamt, 100569254.

Further reactions:
Juvenile hormone III => Juvenile hormone III acid. Juvenile hormone III + H2O <=> Juvenile hormone III acid + Methanol (R08149, EC 3.1.1.59). Catalysed by juvenile-hormone esterase: 100167473.
Juvenile hormone III acid => (10S)-Juvenile hormone III acid diol. Juvenile hormone III acid + H2O <=> (10S)-Juvenile hormone III acid diol (R08152). Catalysed by juvenile hormone epoxide hydrolase: 100160300.
Juvenile hormone III => (10S)-Juvenile hormone III diol. Juvenile hormone III + H2O <=> (10S)-Juvenile hormone III diol (R08153). Catalysed by juvenile hormone epoxide hydrolase: 100160300.
(10S)-Juvenile hormone III diol => (10S)-Juvenile hormone III acid diol. (10S)-Juvenile hormone III diol + H2O <=> (10S)-Juvenile hormone III acid diol + Methanol (R08150, EC 3.1.1.59). Catalysed by juvenile-hormone esterase: 100167473.
20-Hydroxyecdysone <=> 20,26-Dihydroxyecdysone (R08143, EC 1.14.-.-). Catalysed by 26-hydroxylase: 100163652.
Cholesterol => 7-Dehydrocholesterol. Cholesterol + Oxygen + NADH + H+ <=> 7-Dehydrocholesterol + NAD+ + 2 H2O (R11007, EC 1.14.19.21). Catalysed by cholesterol 7-desaturase: 100162250.
7-Dehydrocholesterol <=> 14alpha-Hydroxy-5beta-cholest-7-ene-3,6-dione (R08132). Catalysed by cytochrome P450 family 307 subfamily A: 100159333, 100160204, 100160738.
14alpha-Hydroxy-5beta-cholest-7-ene-3,6-dione <=> 2,22-Dideoxy-3-dehydroecdysone (R08136, EC 1.14.-.-). Catalysed by ecdysteroid 25-hydroxylase: 100165691.
2,22-Dideoxy-3-dehydroecdysone => 3-Dehydro-2-deoxyecdysone. 2,22-Dideoxy-3-dehydroecdysone + Oxygen + 2 Reduced adrenal ferredoxin + 2 H+ <=> 3-Dehydro-2-deoxyecdysone + 2 Oxidized adrenal ferredoxin + H2O (R08138, EC 1.14.15.44). Catalysed by 3-dehydro-2,22-dideoxyecdysone 22-hydroxylase: 100165806.
3-Dehydro-2-deoxyecdysone <=> 3-Dehydroecdysone (R08139, EC 1.14.-.-). Catalysed by ecdysteroid 2-hydroxylase: sad.
Cholesterol => 7-Dehydrocholesterol. Cholesterol + Oxygen + NADPH + H+ <=> 7-Dehydrocholesterol + NADP+ + 2 H2O (R11008, EC 1.14.19.21). Catalysed by cholesterol 7-desaturase: 100162250.

Compounds on the reference map, across all species:
Cholesterol; trans,trans-Farnesyl diphosphate; Ecdysone; (2E,6E)-Farnesol; 7-Dehydrocholesterol; 3-Dehydroecdysone; 20-Hydroxyecdysone; 2-trans,6-trans-Farnesal; Juvenile hormone III; 2,22,25-Trideoxyecdysone; 2,22-Dideoxyecdysone; 2-Deoxyecdysone; 3-Epiecdysone; 3-Dehydro-2-deoxyecdysone; 2,22-Dideoxy-3-dehydroecdysone; 26-Hydroxyecdysone; 20,26-Dihydroxyecdysone; Farnesoic acid; Methyl farnesoate; Juvenile hormone III acid; (10S)-Juvenile hormone III diol; (10S)-Juvenile hormone III acid diol; (10S)-Juvenile hormone III diol phosphate; 12-trans-Hydroxy juvenile hormone III; 14alpha-Hydroxy-5beta-cholest-7-ene-3,6-dione

Modules complete in this genome:
Molting hormone biosynthesis, insects, 2,22,25-trideoxyecdysone => ecdysone => 20-hydroxyecdysone (M01013)

Related pathways:
Terpenoid backbone biosynthesis
